A KEGG organism pathway
Organism: Mesorhizobium loti NZP2037 (Prokaryotes > Bacteria > Alphaproteobacteria > Mesorhizobium)
The steps and any description are KEGG's general ones. This genome's genes are matched to them by orthology.

[Interactions and regulation (reference wiring, genes placed by orthology)]
  A9174_21320 [oxa] inhibits beta-Lactam antibiotics.
  beta-Lactam antibiotics inhibits A9174_08895 [mrcA]/A9174_23945 [mrcA]/A9174_27760 [mrcA], A9174_18405 [ftsI] and the complex of A9174_07365 [acrB] group (A9174_07365 [acrB], A9174_09530 [acrB], A9174_16140 [acrB], A9174_28955 [acrB]) + A9174_07370 [acrA] group (A9174_07370 [acrA], A9174_09535 [acrA], A9174_16145 [acrA], A9174_28960 [acrA]) + A9174_20725 [tolC].
  beta-Lactam antibiotics indirectly activates A9174_28045 [oppA] group (A9174_28045 [oppA], A9174_28040 [oppB], A9174_28035 [oppC], A9174_28030 [oppF]).
  A9174_28045 [oppA] group indirectly activates A9174_20800 [nagZ].

[Genes]
  A9174_20800: beta-hexosaminidase [K01207; EC 3.2.1.52]
  A9174_28045: ABC transporter substrate-binding protein [K15580]
  A9174_28040: ABC transporter [K15581]
  A9174_28035: peptide ABC transporter permease [K15582]
  A9174_28030: microcin ABC transporter ATP-binding protein [K10823]
  A9174_07370: efflux transporter periplasmic adaptor subunit [K03585]
  A9174_09535: efflux transporter periplasmic adaptor subunit [K03585]
  A9174_16145: efflux transporter periplasmic adaptor subunit [K03585]
  A9174_28960: efflux transporter periplasmic adaptor subunit [K03585]
  A9174_07365: acriflavine resistance protein B [K18138]
  A9174_09530: multidrug transporter AcrB [K18138]
  A9174_16140: multidrug transporter AcrB [K18138]
  A9174_28955: RND transporter [K18138]
  A9174_20725: transporter [K12340]
  A9174_08895: penicillin-binding protein [K05366; EC 2.4.99.28, 3.4.16.4]
  A9174_23945: penicillin-binding protein [K05366; EC 2.4.99.28, 3.4.16.4]
  A9174_27760: penicillin-binding protein [K05366; EC 2.4.99.28, 3.4.16.4]
  A9174_18405: cell division protein [K03587; EC 3.4.16.4]
  A9174_21320: class D beta-lactamase [K17838; EC 3.5.2.6]

This pathway is beta-Lactam resistance - Mesorhizobium loti NZP2037.
KEGG pathway mln01501
Class: Human Diseases > Drug resistance: antimicrobial
